Lysine degradation - Gemmatimonas groenlandica
KEGG pathway ggr00310
Organism: Gemmatimonas groenlandica (Prokaryotes > Bacteria > Gemmatimonadota > Gemmatimonas)
Genes are placed on KEGG's reference pathway by orthology. The organism may not use every step.
Only part of this genome's gene assignments is listed here.
Class: Metabolism > Amino acid metabolism

[Reactions]
5-Oxopentanoate <=> Glutarate. 5-Oxopentanoate + NAD+ + H2O <=> Glutarate + NADH + H+ (R02401, EC 1.2.1.20). Catalysed by succinate-semialdehyde dehydrogenase / glutarate-semialdehyde dehydrogenase: HKW67_06630.
Crotonoyl-CoA => (S)-3-Hydroxybutanoyl-CoA. (S)-3-Hydroxybutanoyl-CoA <=> Crotonoyl-CoA + H2O (R03026, EC 4.2.1.17). Catalysed by 3-hydroxyacyl-CoA dehydrogenase / enoyl-CoA hydratase / 3-hydroxybutyryl-CoA epimerase: fadJ (HKW67_21650).
(S)-3-Hydroxybutanoyl-CoA <=> Acetoacetyl-CoA. (S)-3-Hydroxybutanoyl-CoA + NAD+ <=> Acetoacetyl-CoA + NADH + H+ (R01975, EC 1.1.1.35). Catalysed by 3-hydroxyacyl-CoA dehydrogenase / enoyl-CoA hydratase / 3-hydroxybutyryl-CoA epimerase: fadJ.
Acetoacetyl-CoA => Acetyl-CoA. 2 Acetyl-CoA <=> CoA + Acetoacetyl-CoA (R00238, EC 2.3.1.9). Catalysed by acetyl-CoA C-acetyltransferase: HKW67_07935.
L-Lysine <=> D-Lysine (R00460, EC 5.1.1.10). Catalysed by amino-acid racemase: HKW67_20260.
[Dihydrolipoyllysine-residue succinyltransferase] S-glutaryldihydrolipoyllysine => Glutaryl-CoA. Glutaryl-CoA + Enzyme N6-(dihydrolipoyl)lysine <=> CoA + [Dihydrolipoyllysine-residue succinyltransferase] S-glutaryldihydrolipoyllysine (R02571, EC 2.3.1.61). Catalysed by 2-oxoglutarate dehydrogenase E2 component (dihydrolipoamide succinyltransferase): HKW67_04355.
Enzyme N6-(dihydrolipoyl)lysine => Enzyme N6-(lipoyl)lysine. Enzyme N6-(dihydrolipoyl)lysine + NAD+ <=> Enzyme N6-(lipoyl)lysine + NADH + H+ (R07618, EC 1.8.1.4). Catalysed by dihydrolipoyl dehydrogenase: lpdA (HKW67_11210), lpdA (HKW67_12680).
D-Lysine <=> 6-Amino-2-oxohexanoate. D-Lysine + 2-Oxo acid <=> 6-Amino-2-oxohexanoate + D-Amino acid (R02851, EC 2.6.1.21). Catalysed by D-alanine transaminase: HKW67_00505.
